Protein homeostasis > ubiquitin-proteasome system > ubiquitin-fold protein conjugation > ubiquitin conjugation (ubiquitylation) > ubiquitin-ligase E3 activities > U-Box E3 ligase activities > group-III ligase
Glycine max, MapMan bin assignment (MapMan store resource 533)

Identifier: 19.2.2.1.4.2.2
Parent bin: Protein homeostasis > ubiquitin-proteasome system > ubiquitin-fold protein conjugation > ubiquitin conjugation (ubiquitylation) > ubiquitin-ligase E3 activities > U-Box E3 ligase activities

Genes assigned to this bin (36):
LOC100809839, LOC100776107, LOC100811969, glyma.02g196200, LOC100811783, LOC100801033, LOC100800966, LOC100785598, LOC100799627, PUB8, LOC100790182, LOC100778547, LOC100785092, LOC548086, LOC100787426, LOC100781741, glyma.12g095100, LOC100786235, glyma.02g196300, LOC100809123, LOC100794340, LOC100778730, LOC100779827, LOC100803878, LOC100808586,
LOC100810176, LOC100787419, LOC100811258, LOC100786877, LOC100816457, LOC100817623, LOC100795913, LOC100778012, LOC100781196, LOC100808281, glyma.u009600
